EMBL GEMs Marinobacterium rhizophilum DSM 18822: Transport, extracellular
Organism: Marinobacterium rhizophilum DSM 18822
26 reactions and 31 genes.
The model file names no subsystems; reactions are grouped by the subsystem or pathway that their identifiers have in BiGG, VMH, KEGG or MetaCyc, so a group may be only a fragment of its pathway.

- Acetaldehyde [extracellular space] <-> Acetaldehyde [cytosol]. Acetaldehyde reversible transport, spontaneous (no gene).
- Adenine [extracellular space] + H+ [extracellular space] -> Adenine [cytosol] + H+ [cytosol]. Adenine transport in via proton symport, encoded by WP_020683335.1.
- L-Alanine [extracellular space] + H+ [extracellular space] <-> L-Alanine [cytosol] + H+ [cytosol]. L alanine reversible transport via proton symport, encoded by WP_020680184.1 or WP_020680762.1.
- L-Alanine [extracellular space] + Sodium [extracellular space] -> L-Alanine [cytosol] + Sodium [cytosol]. Alanine-Sodium symporter, encoded by WP_020683395.1.
- Benzoate [extracellular space] <-> Benzoate [cytosol]. Benzoate transport (diffusion), spontaneous (no gene).
- 1,5-Diaminopentane [cytosol] + H+ [extracellular space] + L-Lysine [extracellular space] -> H+ [cytosol] + L-Lysine [cytosol] + 1,5-Diaminopentane [extracellular space]. Lysine/Cadaverine antiporter, no gene assigned.
- Choline [extracellular space] + H+ [extracellular space] <-> Choline [cytosol] + H+ [cytosol]. Choline transport via proton symport, encoded by WP_020682374.1.
- CO2 [extracellular space] <-> CO2 [cytosol]. CO2 transporter via diffusion, spontaneous (no gene).
- L-Fucose [extracellular space] + H+ [extracellular space] <-> L-Fucose [cytosol] + H+ [cytosol]. L-fucose transport via proton symport, encoded by WP_020681412.1.
- D-Glucose [extracellular space] + H+ [extracellular space] -> D-Glucose [cytosol] + H+ [cytosol]. D-glucose transport in via proton symport, encoded by WP_020682728.1.
- Guanine [extracellular space] + H+ [extracellular space] -> Guanine [cytosol] + H+ [cytosol]. Guanine reversible transport via proton symport, encoded by WP_020683335.1.
- H2O [extracellular space] <-> H2O [cytosol]. H2O transport via diffusion, spontaneous (no gene).
- Hydrogen sulfide [extracellular space] <-> Hydrogen sulfide [cytosol]. H2St, spontaneous (no gene).
- H+ [extracellular space] + Potassium [extracellular space] -> H+ [cytosol] + Potassium [cytosol]. Potassium reversible transport  via proton symport, encoded by WP_020679537.1 or WP_020682086.1 or WP_040879693.1.
- H+ [extracellular space] + Lactose [extracellular space] <-> H+ [cytosol] + Lactose [cytosol]. Lactose transport via proton symport, no gene assigned.
- Sodium [cytosol] + H+ [extracellular space] -> H+ [cytosol] + Sodium [extracellular space]. Sodium proton antiporter  HNA is 11, encoded by WP_020679406.1 or WP_020679407.1 or WP_020679408.1 or WP_020679409.1 or WP_020679410.1 or WP_020680307.1 or WP_020680589.1 or WP_020681835.1 or WP_026291397.1 or WP_026291920.1 or WP_040879750.1.
- 2 Sodium [cytosol] + 3 H+ [extracellular space] -> 3 H+ [cytosol] + 2 Sodium [extracellular space]. Sodium proton antiporter (H:NA is 1.5), encoded by WP_020679768.1 or WP_026291412.1.
- Ammonium [extracellular space] <-> Ammonium [cytosol]. Ammonia reversible transport, encoded by WP_020679462.1 or WP_020680790.1 (can also be spontaneous).
- Nitric oxide [extracellular space] <-> Nitric oxide [cytosol]. NO transport (diffusion), no gene assigned.
- O2 [extracellular space] <-> O2 [cytosol]. O2 transport  diffusion, spontaneous (no gene).
- H+ [extracellular space] + Phosphate [extracellular space] <-> H+ [cytosol] + Phosphate [cytosol]. Phosphate reversible transport via symport, encoded by WP_020679346.1.
- H+ [extracellular space] + L-Proline [extracellular space] <-> H+ [cytosol] + L-Proline [cytosol]. L proline reversible transport via proton symport, encoded by WP_020679925.1 or WP_020681973.1.
- Sodium [extracellular space] + L-Proline [extracellular space] -> Sodium [cytosol] + L-Proline [cytosol]. Na+/Proline-L symporter, encoded by WP_020681973.1.
- 2 Sodium [extracellular space] + Sulfate [extracellular space] -> 2 Sodium [cytosol] + Sulfate [cytosol]. SO4t4 2, encoded by WP_020682572.1.
- Uracil [extracellular space] <-> Uracil [cytosol]. Uracil transport via facilated diffusion, encoded by WP_020682252.1.
- Urea [extracellular space] <-> Urea [cytosol]. Urea transport via facilitate diffusion, encoded by WP_020682654.1.

Genes: WP_020683335.1, WP_020680184.1, WP_020680762.1, WP_020683395.1, WP_020682374.1, WP_020681412.1, WP_020682728.1, WP_020679537.1, WP_020682086.1, WP_040879693.1, WP_020679406.1, WP_020679407.1, WP_020679408.1, WP_020679409.1, WP_020679410.1, WP_020680307.1, WP_020680589.1, WP_020681835.1, WP_026291397.1, WP_026291920.1, WP_040879750.1, WP_020679768.1, WP_026291412.1, WP_020679462.1, WP_020680790.1, WP_020679346.1, WP_020679925.1, WP_020681973.1, WP_020682572.1, WP_020682252.1, WP_020682654.1